Protein homeostasis > autophagy > phagophore expansion > ATG8-phosphatidylethanolamine conjugation system > ATG8-conjugation E2 protein (ATG3)
Arabidopsis thaliana, MapMan bin assignment (MapMan store resource 532)

Identifier: 19.3.3.4.3
Parent bin: Protein homeostasis > autophagy > phagophore expansion > ATG8-phosphatidylethanolamine conjugation system

Genes assigned to this bin (1):
- ATG3 (autophagy 3 (APG3))
